5-phospho-alpha-D-ribose 1-diphosphate biosynthesis in Thermococcus aciditolerans

Class: Metabolic intermediate biosynthesis. Proteins placed by automatic annotation (unreviewed entries).

Sub-pathway: 5-phospho-alpha-D-ribose 1-diphosphate from D-ribose 5-phosphate (route I)
Step 1 of 1: ribose-phosphate diphosphokinase (EC 2.7.6.1). Genes: prs (FPV09_10240, A0A5C0SNP3)
  D-ribose 5-phosphate + ATP = 5-phospho-alpha-D-ribose 1-diphosphate + AMP + H(+) [RHEA:15609]
